7,8-dihydroneopterin triphosphate biosynthesis in Gordonia araii NBRC 100433

Class: Cofactor biosynthesis. Proteins placed by automatic annotation (unreviewed entries).

Sub-pathway: 7,8-dihydroneopterin triphosphate from GTP
Step 1 of 1: GTP cyclohydrolase I (EC 3.5.4.16). Genes: folE (GOARA_053_00170, G7H2W6)
  GTP + H2O = 7,8-dihydroneopterin 3'-triphosphate + formate + H(+) [RHEA:17473]
